Regulon: Brast04G057000 targets
Species: Brachypodium stacei
Database: PlantRegMap
Method: promoter motif matches that lie in conserved elements or pass the FunTFBS conservation filter

Targets with a functional binding site (FunTFBS) (9):
Brast01G291400, Brast03G168800, Brast03G197100, Brast03G296900, Brast03G309100, Brast05G005800, Brast05G017200, Brast06G225200, Brast08G087600

Targets with a motif in a conserved element (44):
Brast01G130200, Brast01G172500, Brast01G201100, Brast01G354900, Brast01G368200, Brast01G370100, Brast02G055200, Brast02G083000, Brast02G281200, Brast02G345600, Brast02G354800, Brast03G136300, Brast03G202600, Brast04G052400, Brast04G052500, Brast04G088700, Brast04G103800, Brast04G221500, Brast04G327100, Brast05G113000, Brast05G114100, Brast05G115500, Brast05G172000, Brast05G195200, Brast06G204500,
Brast07G020600, Brast07G050000, Brast07G050100, Brast07G103200, Brast07G161900, Brast07G182000, Brast07G201100, Brast08G037900, Brast08G038000, Brast09G042000, Brast09G043400, Brast09G064000, Brast09G082000, Brast09G095000, Brast09G139100, Brast10G015800, Brast10G033000, Brast10G033100, Brast10G134400
